One subsystem of EMBL GEMs Psychrobacter phenylpyruvicus DSM 7000 NBRC 102152, a genome-scale metabolic model of Psychrobacter phenylpyruvicus DSM 7000 NBRC 102152: 6 reactions and 2 genes.
The model file names no subsystems; reactions are grouped by the subsystem or pathway that their identifiers have in BiGG, VMH, KEGG or MetaCyc, so a group may be only a fragment of its pathway.

1. 4 hydroxyphenylacetate 3 monooxygenase FADH2, EC 1.14.14.9
   Flavin adenine dinucleotide reduced + O2 + 4-Hydroxyphenylacetate -> Flavin adenine dinucleotide oxidized + H2O + 3-4-Dihydroxyphenylacetate  (cytosol)
   Genes: WP_028859500.1

2. 3 4 dihydroxyphenylacetate 2 3 dioxygenase, EC 1.13.11.15
   O2 + 3-4-Dihydroxyphenylacetate -> H+ + 2-Hydroxy-5-carboxymethylmuconate-Semialdehyde  (cytosol)

3. 5 carboxymethyl 2 hydroxymuconate delta isomerase, EC 5.3.3.10
   5-Carboxymethyl-2-hydroxymuconate -> 5-Carboxy-2-oxohept-3-enedioate  (cytosol)

4. 5 carboxy 2 oxohept 3 enedioate decarboxylation
   H+ + 5-Carboxy-2-oxohept-3-enedioate -> CO2 + 2-Hydroxyhepta-2-4-dienedioate  (cytosol)
   Genes: WP_037031767.1

5. 2hh24dd hydratase
   H2O + 2-Hydroxyhepta-2-4-dienedioate -> 4-Hydroxy-2-ketopimelate  (cytosol)

6. 4h2kpi Lyase, EC 4.1.2.52
   4-Hydroxy-2-ketopimelate -> Pyruvate + Succinic semialdehyde  (cytosol)

Genes: WP_028859500.1, WP_037031767.1

Subsystem: 4 hydroxyphenylacetate catabolism